Organism: Yimella lutea. Proteins placed by automatic annotation (unreviewed entries).

Sub-pathway: heme O from protoheme
Step 1 of 1: heme o synthase (EC 2.5.1.141). Genes: ctaB (FB459_2425, A0A542EHX8)
  heme b + (2E,6E)-farnesyl diphosphate + H2O = Fe(II)-heme o + diphosphate [RHEA:28070]

Pathway: heme O biosynthesis (porphyrin-containing compound metabolism) in Yimella lutea.
